# Pag.B01G001591.1.v3.1
Organism: Populus alba x Populus glandulosa

Ligands in cell-cell communication lists:
- Pag.A01G000340.1.v3.1: listed by PlantPhoneDB; from orthologs
- Pag.A15G000248.1.v3.1: listed by PlantPhoneDB; from orthologs
- Pag.B15G000292.1.v3.1: listed by PlantPhoneDB; from orthologs